Transport, extracellular in Polaromonas naphthalenivorans CJ2
Subsystem of EMBL GEMs Polaromonas naphthalenivorans CJ2, a genome-scale metabolic model of Polaromonas naphthalenivorans CJ2. It holds 21 reactions and 13 genes.
The model file names no subsystems; reactions are grouped by the subsystem or pathway that their identifiers have in BiGG, VMH, KEGG or MetaCyc, so a group may be only a fragment of its pathway.

1. Acetaldehyde reversible transport (ACALDt)
   Acetaldehyde [extracellular space] ⇌ Acetaldehyde [cytosol]
   Genes: none (spontaneous)

2. Aspartate transport via proton symport (2 H) (ASPt2_2)
   L-Aspartate [extracellular space] + 2 H+ [extracellular space] → L-Aspartate [cytosol] + 2 H+ [cytosol]
   Genes: WP_011803110.1

3. Benzoate transport (diffusion) (BZt)
   Benzoate [extracellular space] ⇌ Benzoate [cytosol]
   Genes: none (spontaneous)

4. Lysine/Cadaverine antiporter (CADVt)
   1,5-Diaminopentane [cytosol] + H+ [extracellular space] + L-Lysine [extracellular space] → H+ [cytosol] + L-Lysine [cytosol] + 1,5-Diaminopentane [extracellular space]

5. CO2 transporter via diffusion (CO2t)
   CO2 [extracellular space] ⇌ CO2 [cytosol]
   Genes: none (spontaneous)

6. D lactate transport via proton symport (D_LACt2)
   H+ [extracellular space] + D-Lactate [extracellular space] ⇌ H+ [cytosol] + D-Lactate [cytosol]
   Genes: WP_041376782.1

7. Fumarate transport via proton symport (2 H) (FUMt2_2)
   Fumarate [extracellular space] + 2 H+ [extracellular space] → Fumarate [cytosol] + 2 H+ [cytosol]
   Genes: WP_011803110.1

8. Glycolate transport via proton symport, reversible (GLYCLTt2r)
   Glycolate [extracellular space] + H+ [extracellular space] ⇌ Glycolate [cytosol] + H+ [cytosol]
   Genes: WP_041376782.1

9. H2O transport via diffusion (H2Ot)
   H2O [extracellular space] ⇌ H2O [cytosol]
   Genes: none (spontaneous)

10. H2St
   Hydrogen sulfide [extracellular space] ⇌ Hydrogen sulfide [cytosol]
   Genes: none (spontaneous)

11. Potassium reversible transport  via proton symport (Kt2r)
   H+ [extracellular space] + Potassium [extracellular space] → H+ [cytosol] + Potassium [cytosol]
   Genes: WP_011801485.1 or WP_011803461.1

12. L lactate reversible transport via proton symport (L_LACt2r)
   H+ [extracellular space] + L-Lactate [extracellular space] ⇌ H+ [cytosol] + L-Lactate [cytosol]
   Genes: WP_041376782.1

13. Malate transport via proton symport (2 H) (MALt2_2)
   2 H+ [extracellular space] + L-Malate [extracellular space] → 2 H+ [cytosol] + L-Malate [cytosol]
   Genes: WP_011803110.1

14. Sodium proton antiporter  HNA is 11 (NAt3_1)
   Sodium [cytosol] + H+ [extracellular space] → H+ [cytosol] + Sodium [extracellular space]
   Genes: WP_011799775.1 or WP_011800920.1 or WP_011800921.1 or WP_011800923.1 or WP_011800925.1

15. Ammonia reversible transport (NH4t)
   Ammonium [extracellular space] ⇌ Ammonium [cytosol]
   Genes: WP_011799556.1 (can also be spontaneous)

16. NO transport (diffusion) (NOt)
   Nitric oxide [extracellular space] ⇌ Nitric oxide [cytosol]

17. O2 transport  diffusion (O2t)
   O2 [extracellular space] ⇌ O2 [cytosol]
   Genes: none (spontaneous)

18. Phosphate reversible transport via symport (PIt2r)
   H+ [extracellular space] + Phosphate [extracellular space] ⇌ H+ [cytosol] + Phosphate [cytosol]
   Genes: WP_011800561.1

19. L proline reversible transport via proton symport (PROt2r)
   H+ [extracellular space] + L-Proline [extracellular space] ⇌ H+ [cytosol] + L-Proline [cytosol]
   Genes: WP_011799906.1

20. Spermidine transport out via proton antiport (SPMDt3)
   Spermidine [cytosol] + H+ [extracellular space] → H+ [cytosol] + Spermidine [extracellular space]
   Genes: WP_011798164.1

21. Succinate transport via proton symport (2 H) (SUCCt2_2)
   2 H+ [extracellular space] + Succinate [extracellular space] → 2 H+ [cytosol] + Succinate [cytosol]
   Genes: WP_011803110.1